# Methane metabolism - Fulvivirga lutea
KEGG pathway fuv00680
Organism: Fulvivirga lutea (Prokaryotes > Bacteria > Bacteroidota > Fulvivirga)
Projected from a reference pathway through KEGG orthologs, so not all of it need apply to this organism.
Class: Metabolism > Energy metabolism

Methane is metabolized principally by methanotrophs and methanogens in the global carbon cycle. Methanotrophs consume methane as the only source of carbon, while methanogens produce methane as a metabolic byproduct. Methylotrophs, which are microorganisms that can obtain energy for growth by oxidizing one-carbon compounds, such as methanol and methane, are situated between methanotrophs and methanogens. Methanogens can obtain energy for growth by converting a limited number of substrates to methane under anaerobic conditions. Three types of methanogenic pathways are known: CO2 to methane, methanol to methane, and acetate to methane. Methanogens use 2-mercaptoethanesulfonate (CoM; coenzyme M) as the terminal methyl carrier in methanogenesis and have four enzymes for CoM biosynthesis. Coenzyme B-Coenzyme M heterodisulfide reductase (Hdr), requiring for the final reaction steps of methanogenic pathway, is divided into two types: cytoplasmic HdrABC in most methanogens and membrane-bound HdrED in Methanosarcina species. In methanotrophs and methyltrophs methane is oxidized to form formaldehyde, which is at the diverging point for further oxidation to CO2 for energy source and assimilation for biosynthesis. There are three pathways that convert formaldehyde to C2 or C3 compounds: serine pathway, ribulose monophosphate pathway, and xylulose monophosphate pathway. The first two pathways are found in prokaryotes and the third is found in yeast. As a special case of methylotrophs, various amines can be used as carbon sources in trimethylamine metabolism.

Coenzyme M biosynthesis (module M00358, partly present)
1) Phosphoenolpyruvate => (2R)-O-Phospho-3-sulfolactate. (2R)-O-Phospho-3-sulfolactate <=> Sulfite + Phosphoenolpyruvate (R07476, EC 4.4.1.19). Catalysed by phosphosulfolactate synthase: JR347_17825.
2) (2R)-O-Phospho-3-sulfolactate => (2R)-3-Sulfolactate. (2R)-O-Phospho-3-sulfolactate + H2O <=> (2R)-3-Sulfolactate + Orthophosphate (R05789, EC 3.1.3.71). Catalysed by 2-phosphosulfolactate phosphatase: JR347_01175.
3) (2R)-3-Sulfolactate => 3-Sulfopyruvate. (2R)-3-Sulfolactate + NAD+ <=> 3-Sulfopyruvate + NADH + H+ (R07136, EC 1.1.1.337, 1.1.1.37). Catalysed by malate dehydrogenase: mdh (JR347_07685); L-2-hydroxycarboxylate dehydrogenase (NAD+): JR347_01350.
4) 3-Sulfopyruvate => Sulfoacetaldehyde. Reaction R05774. No gene is listed for this step.
5) Sulfoacetaldehyde => Coenzyme M. Reaction R09153. No gene is listed for this step.

Serine biosynthesis, glycerate-3P => serine (module M00020, partly present)
1) 3-Phospho-D-glycerate => 3-Phosphonooxypyruvate. 3-Phospho-D-glycerate + NAD+ <=> 3-Phosphonooxypyruvate + NADH + H+ (R01513, EC 1.1.1.95). Catalysed by D-3-phosphoglycerate dehydrogenase / 2-oxoglutarate reductase: serA (JR347_13480), JR347_15500.
2) 3-Phosphonooxypyruvate => O-Phospho-L-serine. O-Phospho-L-serine + 2-Oxoglutarate <=> 3-Phosphonooxypyruvate + L-Glutamate (R04173, EC 2.6.1.52). Catalysed by phosphoserine aminotransferase: JR347_12315.
3) O-Phospho-L-serine => L-Serine. Reaction R00582. No gene is listed for this step.

Formaldehyde assimilation, xylulose monophosphate pathway (module M00344, partly present)
1) Formaldehyde => Glycerone. Reaction R01440. No gene is listed for this step.
2) Glycerone => Glycerone phosphate. Reaction R01011. No gene is listed for this step.
3) Glycerone phosphate <=> D-Fructose 1,6-bisphosphate. D-Fructose 1,6-bisphosphate <=> Glycerone phosphate + D-Glyceraldehyde 3-phosphate (R01068, EC 4.1.2.13). Catalysed by fructose-bisphosphate aldolase, class II: fbaA (JR347_05460).
4) D-Fructose 1,6-bisphosphate => D-Fructose 6-phosphate. D-Fructose 1,6-bisphosphate + H2O <=> D-Fructose 6-phosphate + Orthophosphate (R00762, EC 3.1.3.11). Catalysed by fructose-1,6-bisphosphatase I: fbp (JR347_00910).

Further reactions
- Glycine => L-Serine. 5,10-Methylenetetrahydrofolate + Glycine + H2O <=> Tetrahydrofolate + L-Serine (R00945, EC 2.1.2.1). Catalysed by glycine hydroxymethyltransferase: JR347_05705.
- 2-Phospho-D-glycerate <=> Phosphoenolpyruvate. 2-Phospho-D-glycerate <=> Phosphoenolpyruvate + H2O (R00658, EC 4.2.1.11). Catalysed by enolase 1/2/3: eno (JR347_01365).
- Oxaloacetate => (S)-Malate. (S)-Malate + NAD+ <=> Oxaloacetate + NADH + H+ (R00342, EC 1.1.1.37). Catalysed by malate dehydrogenase: mdh.
- Acetate <=> Acetyl-CoA. ATP + Acetate + CoA <=> AMP + Diphosphate + Acetyl-CoA (R00235, EC 6.2.1.1). Catalysed by acetyl-CoA synthetase: acs (JR347_05170).
- L-Tyrosine => Tyramine. L-Tyrosine <=> Tyramine + CO2 (R00736, EC 4.1.1.25). Catalysed by tyrosine decarboxylase / aspartate 1-decarboxylase: JR347_05650.
- D-Fructose 6-phosphate => D-Fructose 1,6-bisphosphate. ATP + D-Fructose 6-phosphate <=> ADP + D-Fructose 1,6-bisphosphate (R00756, EC 2.7.1.11). Catalysed by 6-phosphofructokinase 1: pfkA (JR347_11535); ATP-dependent phosphofructokinase / diphosphate-dependent phosphofructokinase: JR347_03935.
- L-Serine => 5,10-Methylenetetrahydromethanopterin. L-Serine + 5,6,7,8-Tetrahydromethanopterin <=> 5,10-Methylenetetrahydromethanopterin + Glycine + H2O (R09099, EC 2.1.2.1). Catalysed by glycine hydroxymethyltransferase: JR347_05705.
- 2-Phospho-D-glycerate <=> 3-Phospho-D-glycerate (R01518, EC 5.4.2.12). Catalysed by 2,3-bisphosphoglycerate-independent phosphoglycerate mutase: JR347_03270.

Compounds on the reference map, across all species
CO2; Pyruvate; Acetyl-CoA; Acetate; Oxaloacetate; Glycine; Glyoxylate; Formate; L-Serine; Formaldehyde; Phosphoenolpyruvate; L-Tyrosine; D-Fructose 6-phosphate; Tetrahydrofolate; Glycerone phosphate; D-Glyceraldehyde 3-phosphate; Methanol; 5,10-Methylenetetrahydrofolate; (S)-Malate; Hydroxypyruvate; Glycerone; 3-Phospho-D-glycerate; D-Ribulose 5-phosphate; Methylamine; Acetyl phosphate; D-Xylulose 5-phosphate; CO; D-Glycerate; 2-Oxoadipate; D-Fructose 1,6-bisphosphate; Tyramine; Dimethylamine; Trimethylamine; Sulfoacetaldehyde; 2-Phospho-D-glycerate; Methanofuran; Coenzyme F420; Formylmethanofuran; O-Phospho-L-serine; S-Formylglutathione; N-Methyl-L-glutamate; Reduced coenzyme F420; Trimethylamine N-oxide; 5,6,7,8-Tetrahydromethanopterin; 5-Formyl-5,6,7,8-tetrahydromethanopterin; Methane; 3-Phosphonooxypyruvate; Coenzyme M; 2-(Methylthio)ethanesulfonate; 5,10-Methenyltetrahydromethanopterin; L-Malyl-CoA; 5,10-Methylenetetrahydromethanopterin; 5-Methyl-5,6,7,8-tetrahydromethanopterin; Coenzyme B; 5-Amino-6-(1-D-ribitylamino)uracil; Coenzyme M 7-mercaptoheptanoylthreonine-phosphate heterodisulfide; 3-Sulfopyruvate; D-arabino-Hex-3-ulose 6-phosphate; (2R)-O-Phospho-3-sulfolactate; (2R)-3-Sulfolactate; S-(Hydroxymethyl)glutathione; (R)-(Homo)2-citrate; 2-Oxopimelate; 2-Oxosuberate; 7-Oxoheptanoic acid; 7-Mercaptoheptanoic acid; 7-Mercaptoheptanoylthreonine; (-)-threo-Iso(homo)2-citrate; (R)-(Homo)3-citrate; (-)-threo-Iso(homo)3-citrate; 5-Methyl-H4SPT; Tetrahydrosarcinapterin; Coenzyme F420-3; Coenzyme F420-1; Coenzyme F420-0; 7,8-Didemethyl-8-hydroxy-5-deazariboflavin; (2S)-Lactyl-2-diphospho-5'-guanosine; (2S)-2-Phospholactate; cis-(Homo)2-aconitate; cis-(Homo)3-aconitate; gamma-Glutamyltyramine; (5-Formylfuran-3-yl)methyl phosphate; [5-(Aminomethyl)furan-3-yl]methyl phosphate; [5-(Aminomethyl)furan-3-yl]methyl diphosphate; (4-{4-[2-(gamma-L-Glutamylamino)ethyl]phenoxymethyl}furan-2-yl)methanamine; 5-Amino-5-(4-hydroxybenzyl)-6-(D-ribitylimino)-5,6-dihydrouracil; Dehydro coenzyme F420-0; Enolpyruvoyl-2-diphospho-5'-guanosine

Related pathways
- Glycolysis / Gluconeogenesis; Pentose phosphate pathway; Glycine, serine and threonine metabolism; Lysine biosynthesis; Glyoxylate and dicarboxylate metabolism; Other carbon fixation pathways; Riboflavin metabolism; Folate biosynthesis; Nitrogen metabolism; Sulfur metabolism
